MapMan bin: Multi-process regulation > TOR (Target Of Rapamycin) signalling > TOR kinase substrates > S6K-dependent protein translation regulator (MRF)
Species: Brassica oleracea
Database: MapMan bin assignment (PLAZA 5.0)
Identifier: 27.10.2.2
Parent bin: Multi-process regulation > TOR (Target Of Rapamycin) signalling > TOR kinase substrates

Genes assigned to this bin (5):
- BolC1t01939H
- BolC3t18596H
- BolC5t29194H
- BolC5t29266H
- BolC5t30879H
